N(7)-methylguanine-tRNA biosynthesis in Saccharothrix violaceirubra

Class: tRNA modification. Proteins placed by automatic annotation (unreviewed entries).

Member: tRNA (guanine(46)-N(7))-methyltransferase (EC 2.1.1.33). Genes: trmB (F4559_006726, A0A7W7TA51)
  guanosine(46) in tRNA + S-adenosyl-L-methionine = N(7)-methylguanosine(46) in tRNA + S-adenosyl-L-homocysteine [RHEA:42708]
